Fructose and mannose metabolism - Halalkalibacterium halodurans
KEGG pathway bha00051
Organism: Halalkalibacterium halodurans (Prokaryotes > Bacteria > Bacilli > Halalkalibacterium)
Derived from the reference map by orthology, which does not show that the pathway is active here.
Class: Metabolism > Carbohydrate metabolism

[GDP-Man biosynthesis, Fru-6P => GDP-Man (module M01000, partly present)]
Step 1: D-Fructose 6-phosphate <=> D-Mannose 6-phosphate. D-Mannose 6-phosphate <=> D-Fructose 6-phosphate (R00772, EC 5.3.1.8). Catalysed by mannose-6-phosphate isomerase: BH3916.
Step 2: D-Mannose 6-phosphate <=> D-Mannose 1-phosphate. Reaction R01818. No gene is listed for this step.
Step 3: D-Mannose 1-phosphate => GDP-mannose. GTP + D-Mannose 1-phosphate <=> Diphosphate + GDP-mannose (R00885, EC 2.7.7.13). Catalysed by mannose-1-phosphate guanylyltransferase: mpg (BH1416).

[Further reactions]
- D-Fructose => D-Fructose 6-phosphate. ATP + D-Fructose <=> ADP + D-Fructose 6-phosphate (R00760, EC 2.7.1.4). Catalysed by fructokinase: BH1857.
- D-Fructose 6-phosphate => D-Fructose 1,6-bisphosphate. ATP + D-Fructose 6-phosphate <=> ADP + D-Fructose 1,6-bisphosphate (R00756, EC 2.7.1.11). Catalysed by 6-phosphofructokinase 1: pfk (BH3164).
- D-Fructose 1,6-bisphosphate => D-Fructose 6-phosphate. D-Fructose 1,6-bisphosphate + H2O <=> D-Fructose 6-phosphate + Orthophosphate (R00762, EC 3.1.3.11). Catalysed by fructose-1,6-bisphosphatase II: BH3431, BH3783.
- D-Fructose 1,6-bisphosphate <=> D-Glyceraldehyde 3-phosphate. D-Fructose 1,6-bisphosphate <=> Glycerone phosphate + D-Glyceraldehyde 3-phosphate (R01068, EC 4.1.2.13). Catalysed by fructose-bisphosphate aldolase, class II: fbaA (BH3786).
- D-Glyceraldehyde 3-phosphate <=> Glycerone phosphate (R01015, EC 5.3.1.1). Catalysed by triosephosphate isomerase (TIM): tpi (BH3558).
- D-Fructose 1-phosphate <=> Glycerone phosphate + D-Glyceraldehyde (R02568, EC 4.1.2.13). Catalysed by fructose-bisphosphate aldolase, class II: fbaA.
- D-Fructose 1-phosphate => D-Fructose 1,6-bisphosphate. ATP + D-Fructose 1-phosphate <=> ADP + D-Fructose 1,6-bisphosphate (R13203, EC 2.7.1.56). Catalysed by 1-phosphofructokinase: fruB (BH0827).
- D-Fructose => D-Fructose 1-phosphate. Protein N(pi)-phospho-L-histidine + D-Fructose <=> Protein histidine + D-Fructose 1-phosphate (R03232, EC 2.7.1.202). Catalysed by fructose PTS system EIIBC or EIIC component: fruA (BH0828).
- L-Rhamnose <=> L-Rhamnulose (R02437, EC 5.3.1.14). Catalysed by L-rhamnose isomerase: BH1552.
- L-Rhamnulose => L-Rhamnulose 1-phosphate. ATP + L-Rhamnulose <=> ADP + L-Rhamnulose 1-phosphate (R03014, EC 2.7.1.5). Catalysed by rhamnulokinase: BH1551.
- D-Sorbitol <=> D-Fructose. D-Sorbitol + NAD+ <=> D-Fructose + NADH + H+ (R00875, EC 1.1.1.14). Catalysed by L-iditol 2-dehydrogenase: gutB (BH0187), BH0189, BH1951.
- alpha-D-Glucose <=> D-Fructose (R00878, EC 5.3.1.5). Catalysed by xylose isomerase: xylA (BH2757).
- D-Sorbitol => Sorbitol 6-phosphate. Protein N(pi)-phospho-L-histidine + D-Sorbitol <=> Protein histidine + Sorbitol 6-phosphate (R05820, EC 2.7.1.198). Catalysed by glucitol/sorbitol PTS system EIIA component: BH0773; glucitol/sorbitol PTS system EIIB component: BH0772; glucitol/sorbitol PTS system EIIC component: BH0771.
- D-Allose 6-phosphate <=> D-Allulose 6-phosphate (R09030, EC 5.3.1.6). Catalysed by ribose 5-phosphate isomerase B: BH3767.
- D-Mannitol 1-phosphate <=> D-Fructose 6-phosphate. D-Mannitol 1-phosphate + NAD+ <=> D-Fructose 6-phosphate + NADH + H+ (R00758, EC 1.1.1.17). Catalysed by mannitol-1-phosphate 5-dehydrogenase: mtlD (BH3851).
- Mannitol => D-Mannitol 1-phosphate. Protein N(pi)-phospho-L-histidine + Mannitol <=> Protein histidine + D-Mannitol 1-phosphate (R02704, EC 2.7.1.197). Catalysed by mannitol PTS system EIIA component: BH3852; mannitol PTS system EIICBA or EIICB component: BH3854.

[Compounds on the reference map, across all species]
D-Fructose 6-phosphate; D-Fructose; GDP-mannose; Glycerone phosphate; D-Glyceraldehyde 3-phosphate; D-Mannose; (S)-Lactate; L-Sorbose; alpha-D-Glucose; D-Mannose 6-phosphate; GDP-L-fucose; D-Fructose 1,6-bisphosphate; Mannitol; (S)-Lactaldehyde; Mannan; L-Rhamnose; D-Glyceraldehyde; D-Mannose 1-phosphate; D-Mannitol 1-phosphate; beta-D-Fructose 2,6-bisphosphate; D-Sorbitol; L-Rhamnulose; GDP-D-mannuronate; L-Fucose; D-Fructose 1-phosphate; Sorbitol 6-phosphate; L-Fuculose 1-phosphate; L-Rhamnulose 1-phosphate; GDP-4-dehydro-6-deoxy-D-mannose; Fructan; D-Allose; L-Fuconate; L-Fuculose; (Alginate)n; L-Rhamnonate; L-Rhamnofuranose; 1,4-beta-D-Mannan; Sorbose 1-phosphate; D-Allose 6-phosphate; GDP-6-deoxy-D-talose; L-Fucose 1-phosphate; L-Rhamnono-1,4-lactone; GDP-6-deoxy-D-mannose; beta-D-Fructose 2-phosphate; 2-Dehydro-3-deoxy-L-fuconate; 2-Dehydro-3-deoxy-L-rhamnonate; (beta-D-Mannuronate)n; Oligouronide with 4-deoxy-alpha-L-erythro-hex-4-enopyranuronosyl group; ADP-mannose; 2-(alpha-D-Mannosyl)-3-phosphoglycerate; 2-O-(alpha-D-Mannosyl)-D-glycerate; L-Fucono-1,5-lactone; D-Allulose 6-phosphate; 2,4-Diketo-3-deoxy-L-fuconate; alpha-L-Fucopyranose; beta-L-Fucopyranose

[Related pathways]
- Glycolysis / Gluconeogenesis; Galactose metabolism; Ascorbate and aldarate metabolism; Amino sugar and nucleotide sugar metabolism; Pyruvate metabolism
